Organism: Maribacter aquivivus. Proteins placed by automatic annotation (unreviewed entries).

Sub-pathway: L-homocysteine from S-adenosyl-L-homocysteine
Step 1 of 1: adenosylhomocysteinase (EC 3.13.2.1). Genes: ahcY (SAMN04488007_0443, A0A1M6JKB4)
  S-adenosyl-L-homocysteine + H2O = L-homocysteine + adenosine [RHEA:21708]

Pathway: L-homocysteine biosynthesis (amino-acid biosynthesis) in Maribacter aquivivus.
